# Cell wall organisation > cutin and suberin

Organism: Spirodela polyrhiza
Source: MapMan bin assignment (MapMan store resource 545)

Cell wall organisation > cutin and suberin > cuticular lipid formation (18):
- spipo0g0006600
- spipo0g0080900
- spipo0g0135400
- spipo11g0054300
- spipo13g0037300
- spipo16g0009800
- spipo21g0026600
- spipo23g0004300
- spipo24g0011200
- spipo29g0008800
- spipo3g0032100
- spipo3g0032200
- spipo3g0032400
- spipo3g0032500
- spipo5g0009000
- spipo7g0055500
- spipo7g0060800
- spipo9g0033700

Cell wall organisation > cutin and suberin > alkyl-hydrocinnamate biosynthesis (2):
- spipo4g0058100
- spipo9g0059300

Cell wall organisation > cutin and suberin > biosynthesis regulation (2):
spipo0g0090000, spipo4g0060200

Cell wall organisation > cutin and suberin > export (3):
spipo5g0073600 spipo1g0040500 spipo9g0060100

Cell wall organisation > cutin and suberin > cutin polyester biosynthesis (5):
- spipo11g0058100
- spipo1g0059400
- spipo16g0045200
- spipo0g0133400
- spipo29g0008900

Identifier: 21.9
Parent bin: Cell wall organisation
Child terms with annotated genes: Cell wall organisation > cutin and suberin > cuticular lipid formation (18); Cell wall organisation > cutin and suberin > alkyl-hydrocinnamate biosynthesis (2); Cell wall organisation > cutin and suberin > biosynthesis regulation (2); Cell wall organisation > cutin and suberin > export (3); Cell wall organisation > cutin and suberin > cutin polyester biosynthesis (5)
